AGORA2 Staphylococcus aureus subsp aureus MSHR1132: Beta-alanine metabolism
Organism: Staphylococcus aureus subsp aureus MSHR1132
4 reactions and 3 genes.

1. Aminobutyraldehyde Dehydrogenase, EC 1.2.1.-, 1.2.1.19, 1.2.1.3
   4-Aminobutanal + H2O + NAD+ => 4-Aminobutanoate + 2 H+ + NADH  (cytosol)
   Genes: SAMSHR1132_RS09395 or SAMSHR1132_RS10350
   Rhea 19108; KEGG R02549; MetaNetX MNXR95191

2. 4-Aminobutyraldehyde:nad[c]+ oxidoreductase, EC 1.2.1.3
   4-Aminobutanal + H2O + NADP+ <=> 4-Aminobutanoate + 2 H+ + NADPH  (cytosol)
   Genes: SAMSHR1132_RS09395 or SAMSHR1132_RS10350
   MetaNetX MNXR14923

3. Aspartate 1-Decarboxylase, EC 4.1.1.11, 4.1.1.15
   L-aspartate + H+ => beta-alanine + CO2  (cytosol)
   Genes: 985002.3.2421.peg
   Rhea 19500; KEGG R00489; MetaNetX MNXR96077

4. Beta-Aminopropion Aldehyde:NAD+ Oxidoreductase
   beta-Aminopropion aldehyde + H2O + NAD+ => beta-alanine + 2 H+ + NADH  (cytosol)
   Genes: SAMSHR1132_RS10350 or SAMSHR1132_RS09395
   MetaNetX MNXR95891

Genes: SAMSHR1132_RS09395, SAMSHR1132_RS10350, 985002.3.2421.peg